# Glycerolipid metabolism - Ornithinimicrobium ciconiae
KEGG pathway orz00561
Organism: Ornithinimicrobium ciconiae (Prokaryotes > Bacteria > Actinomycetota > Ornithinimicrobium)
The steps and any description are KEGG's general ones. This genome's genes are matched to them by orthology.
Class: Metabolism > Lipid metabolism

Reactions:
* 1-Acyl-sn-glycerol 3-phosphate => Phosphatidate. Phosphatidate + CoA <=> 1-Acyl-sn-glycerol 3-phosphate + Acyl-CoA (R02241, EC 2.3.1.51). Catalysed by 1-acyl-sn-glycerol-3-phosphate acyltransferase: FNH13_18350, FNH13_08695.
* 1,2-Diacyl-sn-glycerol => Triacylglycerol. Triacylglycerol + CoA <=> 1,2-Diacyl-sn-glycerol + Acyl-CoA (R02251, EC 2.3.1.20). Catalysed by wax synthase / diacylglycerol O-acyltransferase: FNH13_13525, FNH13_14965.
* sn-Glycerol 3-phosphate => Glycerol. sn-Glycerol 3-phosphate + H2O <=> Glycerol + Orthophosphate (R00841, EC 3.1.3.21). Catalysed by glycerol-1-phosphatase: FNH13_11900.
* Glycerol => sn-Glycerol 3-phosphate. ATP + Glycerol <=> ADP + sn-Glycerol 3-phosphate (R00847, EC 2.7.1.30). Catalysed by glycerol kinase: glpK (FNH13_12915).
* 1,2-Diacyl-sn-glycerol => Phosphatidate. ATP + 1,2-Diacyl-sn-glycerol <=> ADP + Phosphatidate (R02240, EC 2.7.1.107). Catalysed by diacylglycerol kinase (ATP): FNH13_10820.
* Diglucosyldiacylglycerol => Glycerophosphoglycoglycerolipid. Phosphatidylglycerol + Diglucosyldiacylglycerol <=> 1,2-Diacyl-sn-glycerol + Glycerophosphoglycoglycerolipid (R05081, EC 2.7.8.20). Catalysed by lipoteichoic acid synthase: FNH13_07310.
* alpha-Kojibiosyldiacylglycerol => Glycerophosphoglycoglycerolipid. Phosphatidylglycerol + alpha-Kojibiosyldiacylglycerol <=> 1,2-Diacyl-sn-glycerol + Glycerophosphoglycoglycerolipid (R10849, EC 2.7.8.20). Catalysed by lipoteichoic acid synthase: FNH13_07310.
* Glycerone => Glycerone phosphate. Phosphoenolpyruvate + Glycerone <=> Pyruvate + Glycerone phosphate (R01012, EC 2.7.1.121). Catalysed by phosphoenolpyruvate---glycerone phosphotransferase subunit DhaK: dhaK (FNH13_12490); phosphoenolpyruvate---glycerone phosphotransferase subunit DhaL: dhaL (FNH13_12485).
* D-Glyceraldehyde <=> D-Glycerate. D-Glyceraldehyde + NAD+ + H2O <=> D-Glycerate + NADH + H+ (R01752, EC 1.2.1.3). Catalysed by aldehyde dehydrogenase (NAD+): FNH13_16210, FNH13_16185, FNH13_06190.
* D-Glycerate => 2-Phospho-D-glycerate. D-Glycerate + ATP <=> 2-Phospho-D-glycerate + ADP (R08572, EC 2.7.1.165). Catalysed by glycerate 2-kinase: FNH13_08475, FNH13_08555.
